Sucrose metabolism in Streptococcus symci

Class: Glycan biosynthesis. Proteins placed by automatic annotation (unreviewed entries).

Other members. Genes: FJN11_01980 (A0A501PEB6)
